Coenzyme metabolism > chlorophyll metabolism > chlorophyll biosynthesis > de novo phytyl-diphosphate biosynthesis > geranylgeranyl reductase (CHLP)
Vaccinium macrocarpon, MapMan bin assignment (PLAZA 5.0)

Identifier: 7.13.1.8.1
Parent bin: Coenzyme metabolism > chlorophyll metabolism > chlorophyll biosynthesis > de novo phytyl-diphosphate biosynthesis

Genes assigned to this bin (1):
- vmacro16545
